A KEGG organism pathway
Organism: Aedes aegypti (yellow fever mosquito) (Eukaryotes > Animals > Insects > Diptera)
Projected from a reference pathway through KEGG orthologs, so not all of it need apply to this organism.

## Reactions
* Paragloboside => IV4Gala-nLc4-Cer. UDP-D-galactose + Paragloboside <=> UDP + IV4Gala-nLc4-Cer (R11375, EC 2.4.1.228). Catalysed by lactosylceramide 4-alpha-galactosyltransferase: 5565850, 5572805, 5572806.

The pathway described above: Glycosphingolipid biosynthesis - lacto and neolacto series - Aedes aegypti (yellow fever mosquito)
KEGG pathway aag00601
Class: Metabolism > Glycan biosynthesis and metabolism
